Organism: Glycine max
Source: PlantRegMap (part 1 of 2)
Method: promoter motif matches that lie in conserved elements or pass the FunTFBS conservation filter

Targets with a functional binding site (FunTFBS) (780):
Glyma.01G005800 Glyma.01G009800 Glyma.01G015700 Glyma.01G033900 Glyma.01G035400 Glyma.01G044800 Glyma.01G045000 Glyma.01G062500 Glyma.01G067500 Glyma.01G068600 Glyma.01G068700 Glyma.01G069500 Glyma.01G086300 Glyma.01G092800 Glyma.01G100900 Glyma.01G108000 Glyma.01G109200 Glyma.01G128600 Glyma.01G134100 Glyma.01G135800 Glyma.01G136300 Glyma.01G137100 Glyma.01G137200 Glyma.01G149400 Glyma.01G150000
Glyma.01G151300 Glyma.01G158300 Glyma.01G168800 Glyma.01G171600 Glyma.01G195700 Glyma.01G206200 Glyma.01G207600 Glyma.01G217900 Glyma.01G222200 Glyma.01G224100 Glyma.01G235800 Glyma.01G238500 Glyma.01G240300 Glyma.01G240400 Glyma.02G002500 Glyma.02G010900 Glyma.02G014800 Glyma.02G017100 Glyma.02G032400 Glyma.02G033900 Glyma.02G040600 Glyma.02G041300 Glyma.02G054800 Glyma.02G055600 Glyma.02G061600
Glyma.02G068000 Glyma.02G068700 Glyma.02G081700 Glyma.02G087000 Glyma.02G091900 Glyma.02G101900 Glyma.02G105000 Glyma.02G105500 Glyma.02G116500 Glyma.02G117700 Glyma.02G121800 Glyma.02G122100 Glyma.02G137400 Glyma.02G138800 Glyma.02G146500 Glyma.02G193300 Glyma.02G210600 Glyma.02G218200 Glyma.02G218600 Glyma.02G227300 Glyma.02G228100 Glyma.02G248500 Glyma.02G253100 Glyma.02G266300 Glyma.02G294100
Glyma.02G296500 Glyma.02G296900 Glyma.02G297200 Glyma.02G312200 Glyma.03G005400 Glyma.03G005500 Glyma.03G007500 Glyma.03G017600 Glyma.03G026400 Glyma.03G029800 Glyma.03G031600 Glyma.03G038200 Glyma.03G081900 Glyma.03G082000 Glyma.03G082800 Glyma.03G086200 Glyma.03G090300 Glyma.03G090600 Glyma.03G097700 Glyma.03G099800 Glyma.03G107200 Glyma.03G107600 Glyma.03G109200 Glyma.03G112200 Glyma.03G112400
Glyma.03G117500 Glyma.03G122000 Glyma.03G123500 Glyma.03G136500 Glyma.03G139000 Glyma.03G152500 Glyma.03G175200 Glyma.03G187600 Glyma.03G190000 Glyma.03G192100 Glyma.03G197000 Glyma.03G206100 Glyma.03G209000 Glyma.03G210600 Glyma.03G212500 Glyma.03G216300 Glyma.03G216400 Glyma.03G223700 Glyma.03G225200 Glyma.03G225700 Glyma.03G225800 Glyma.03G228500 Glyma.03G228800 Glyma.03G240900 Glyma.03G246300
Glyma.04G003500 Glyma.04G012400 Glyma.04G021600 Glyma.04G024300 Glyma.04G027300 Glyma.04G030500 Glyma.04G033700 Glyma.04G042500 Glyma.04G044100 Glyma.04G045600 Glyma.04G053900 Glyma.04G057400 Glyma.04G064300 Glyma.04G071700 Glyma.04G074900 Glyma.04G085800 Glyma.04G089300 Glyma.04G095900 Glyma.04G102000 Glyma.04G138600 Glyma.04G170100 Glyma.04G181000 Glyma.04G181600 Glyma.04G191900 Glyma.04G196700
Glyma.04G200800 Glyma.04G204300 Glyma.04G207500 Glyma.04G220000 Glyma.04G221400 Glyma.04G225000 Glyma.04G229500 Glyma.04G230600 Glyma.04G247100 Glyma.05G001600 Glyma.05G010500 Glyma.05G011500 Glyma.05G020300 Glyma.05G027400 Glyma.05G028200 Glyma.05G030000 Glyma.05G038500 Glyma.05G053800 Glyma.05G054700 Glyma.05G054900 Glyma.05G073300 Glyma.05G075000 Glyma.05G078900 Glyma.05G084000 Glyma.05G085000
Glyma.05G087400 Glyma.05G091300 Glyma.05G096000 Glyma.05G102800 Glyma.05G104800 Glyma.05G109900 Glyma.05G114600 Glyma.05G141600 Glyma.05G156600 Glyma.05G160800 Glyma.05G167100 Glyma.05G189400 Glyma.05G202200 Glyma.05G222400 Glyma.05G223000 Glyma.05G241000 Glyma.05G246700 Glyma.06G003600 Glyma.06G009600 Glyma.06G018800 Glyma.06G036000 Glyma.06G039600 Glyma.06G060000 Glyma.06G074500 Glyma.06G075000
Glyma.06G075100 Glyma.06G075700 Glyma.06G076400 Glyma.06G080100 Glyma.06G081600 Glyma.06G088500 Glyma.06G088700 Glyma.06G094500 Glyma.06G104800 Glyma.06G120100 Glyma.06G124100 Glyma.06G124800 Glyma.06G132600 Glyma.06G134200 Glyma.06G138200 Glyma.06G145900 Glyma.06G150100 Glyma.06G150700 Glyma.06G151500 Glyma.06G152500 Glyma.06G182800 Glyma.06G187500 Glyma.06G191900 Glyma.06G193100 Glyma.06G197900
Glyma.06G213400 Glyma.06G217600 Glyma.06G230500 Glyma.06G236000 Glyma.06G238400 Glyma.06G248900 Glyma.06G252900 Glyma.06G253000 Glyma.06G254000 Glyma.06G255100 Glyma.06G273600 Glyma.06G292800 Glyma.06G305300 Glyma.06G306300 Glyma.06G313400 Glyma.06G314200 Glyma.06G317200 Glyma.07G000100 Glyma.07G001900 Glyma.07G013000 Glyma.07G014900 Glyma.07G015800 Glyma.07G022000 Glyma.07G025800 Glyma.07G028800
Glyma.07G039500 Glyma.07G072500 Glyma.07G084300 Glyma.07G090200 Glyma.07G100200 Glyma.07G126400 Glyma.07G160900 Glyma.07G174200 Glyma.07G195100 Glyma.07G199200 Glyma.07G211300 Glyma.07G220700 Glyma.07G225200 Glyma.07G226100 Glyma.07G234300 Glyma.07G238000 Glyma.07G244500 Glyma.07G248400 Glyma.07G264000 Glyma.07G269000 Glyma.08G001000 Glyma.08G002600 Glyma.08G007700 Glyma.08G013200 Glyma.08G024500
Glyma.08G040700 Glyma.08G045100 Glyma.08G082400 Glyma.08G085700 Glyma.08G091800 Glyma.08G094500 Glyma.08G118100 Glyma.08G127100 Glyma.08G146700 Glyma.08G147000 Glyma.08G151300 Glyma.08G159000 Glyma.08G160100 Glyma.08G179800 Glyma.08G193200 Glyma.08G203600 Glyma.08G206700 Glyma.08G208300 Glyma.08G222900 Glyma.08G224900 Glyma.08G225000 Glyma.08G232100 Glyma.08G235600 Glyma.08G242700 Glyma.08G246400
Glyma.08G250800 Glyma.08G251400 Glyma.08G252900 Glyma.08G254100 Glyma.08G267700 Glyma.08G281200 Glyma.08G291600 Glyma.08G298900 Glyma.08G310300 Glyma.08G321300 Glyma.08G332300 Glyma.08G338700 Glyma.08G340600 Glyma.08G355200 Glyma.08G356900 Glyma.09G002400 Glyma.09G010600 Glyma.09G015600 Glyma.09G016200 Glyma.09G017300 Glyma.09G022000 Glyma.09G032100 Glyma.09G035900 Glyma.09G040000 Glyma.09G058000
Glyma.09G062900 Glyma.09G064000 Glyma.09G072300 Glyma.09G083200 Glyma.09G085200 Glyma.09G109100 Glyma.09G110800 Glyma.09G114300 Glyma.09G114500 Glyma.09G129200 Glyma.09G140600 Glyma.09G144400 Glyma.09G174200 Glyma.09G177000 Glyma.09G181300 Glyma.09G184800 Glyma.09G187100 Glyma.09G193300 Glyma.09G198900 Glyma.09G206000 Glyma.09G207300 Glyma.09G222500 Glyma.09G235600 Glyma.09G245000 Glyma.09G257700
Glyma.09G262400 Glyma.09G269200 Glyma.10G001800 Glyma.10G007000 Glyma.10G009200 Glyma.10G014100 Glyma.10G014200 Glyma.10G039000 Glyma.10G040700 Glyma.10G050000 Glyma.10G051700 Glyma.10G055100 Glyma.10G057500 Glyma.10G064500 Glyma.10G066900 Glyma.10G070900 Glyma.10G073800 Glyma.10G095200 Glyma.10G101700 Glyma.10G112000 Glyma.10G112400 Glyma.10G116500 Glyma.10G125600 Glyma.10G135200 Glyma.10G136700
Glyma.10G137700 Glyma.10G153600 Glyma.10G157700 Glyma.10G163600 Glyma.10G166200 Glyma.10G169600 Glyma.10G171600 Glyma.10G174200 Glyma.10G175400 Glyma.10G178700 Glyma.10G179500 Glyma.10G182800 Glyma.10G184200 Glyma.10G188400 Glyma.10G196300 Glyma.10G210400 Glyma.10G212600 Glyma.10G212800 Glyma.10G218400 Glyma.10G225400 Glyma.10G226700 Glyma.10G237400 Glyma.10G240400 Glyma.10G241700 Glyma.10G242200
Glyma.10G253700 Glyma.10G259500 Glyma.10G261600 Glyma.10G266000 Glyma.10G276900 Glyma.10G294400 Glyma.10G298000 Glyma.11G000500 Glyma.11G003900 Glyma.11G007500 Glyma.11G014600 Glyma.11G028500 Glyma.11G032200 Glyma.11G047700 Glyma.11G057400 Glyma.11G074900 Glyma.11G077800 Glyma.11G078200 Glyma.11G079900 Glyma.11G086500 Glyma.11G096000 Glyma.11G104300 Glyma.11G109700 Glyma.11G132600 Glyma.11G141600
Glyma.11G145600 Glyma.11G152600 Glyma.11G164100 Glyma.11G174000 Glyma.11G174900 Glyma.11G175000 Glyma.11G179000 Glyma.11G179100 Glyma.11G181400 Glyma.11G183600 Glyma.11G186600 Glyma.11G188700 Glyma.11G197300 Glyma.11G207100 Glyma.11G209500 Glyma.11G216000 Glyma.11G221800 Glyma.11G232300 Glyma.11G233900 Glyma.11G242700 Glyma.11G243600 Glyma.11G244100 Glyma.11G256600 Glyma.12G003600 Glyma.12G008800
Glyma.12G010300 Glyma.12G013300 Glyma.12G021700 Glyma.12G027900 Glyma.12G034100 Glyma.12G045700 Glyma.12G108400 Glyma.12G114100 Glyma.12G118500 Glyma.12G134900 Glyma.12G138300 Glyma.12G139100 Glyma.12G143800 Glyma.12G159300 Glyma.12G162800 Glyma.12G164900 Glyma.12G181900 Glyma.12G182200 Glyma.12G202400 Glyma.12G215400 Glyma.12G221500 Glyma.12G228800 Glyma.13G009400 Glyma.13G026900 Glyma.13G030200
Glyma.13G030700 Glyma.13G041300 Glyma.13G048400 Glyma.13G053400 Glyma.13G067700 Glyma.13G088200 Glyma.13G095800 Glyma.13G108600 Glyma.13G108800 Glyma.13G112100 Glyma.13G112700 Glyma.13G112900 Glyma.13G115900 Glyma.13G116500 Glyma.13G124200 Glyma.13G128700 Glyma.13G129300 Glyma.13G132700 Glyma.13G132900 Glyma.13G138200 Glyma.13G164100 Glyma.13G165400 Glyma.13G171600 Glyma.13G171700 Glyma.13G174000
Glyma.13G178700 Glyma.13G184800 Glyma.13G191900 Glyma.13G192400 Glyma.13G199200 Glyma.13G204900 Glyma.13G211700 Glyma.13G223900 Glyma.13G226200 Glyma.13G238400 Glyma.13G241800 Glyma.13G242500 Glyma.13G243000 Glyma.13G247400 Glyma.13G252700 Glyma.13G258600 Glyma.13G265000 Glyma.13G274700 Glyma.13G286100 Glyma.13G289300 Glyma.13G293000 Glyma.13G293600 Glyma.13G297100 Glyma.13G317000 Glyma.13G323900
Glyma.13G339900 Glyma.13G352600 Glyma.13G358300 Glyma.13G362600 Glyma.13G367300 Glyma.14G002400 Glyma.14G012600 Glyma.14G014900 Glyma.14G032000 Glyma.14G036300 Glyma.14G055600 Glyma.14G075000 Glyma.14G082600 Glyma.14G090500 Glyma.14G096100 Glyma.14G109000 Glyma.14G118100 Glyma.14G128400 Glyma.14G167400 Glyma.14G173900 Glyma.14G184700 Glyma.14G188100 Glyma.14G192800 Glyma.14G200400 Glyma.15G004300
Glyma.15G010500 Glyma.15G011000 Glyma.15G019600 Glyma.15G021000 Glyma.15G030800 Glyma.15G053500 Glyma.15G054400 Glyma.15G064500 Glyma.15G067900 Glyma.15G068300 Glyma.15G069300 Glyma.15G077100 Glyma.15G087400 Glyma.15G106000 Glyma.15G118100 Glyma.15G124700 Glyma.15G139500 Glyma.15G150200 Glyma.15G163200 Glyma.15G164100 Glyma.15G169200 Glyma.15G169400 Glyma.15G194200 Glyma.15G194500 Glyma.15G195000
Glyma.15G207400 Glyma.15G223600 Glyma.15G228800 Glyma.15G229500 Glyma.15G230300 Glyma.15G234800 Glyma.15G236500 Glyma.15G241700 Glyma.15G249100 Glyma.15G256700 Glyma.15G257700 Glyma.15G260000 Glyma.15G263700 Glyma.15G272100 Glyma.15G275400 Glyma.16G005100 Glyma.16G015700 Glyma.16G048400 Glyma.16G052700 Glyma.16G054900 Glyma.16G063100 Glyma.16G068300 Glyma.16G071600 Glyma.16G083700 Glyma.16G092000
Glyma.16G106000 Glyma.16G110600 Glyma.16G111000 Glyma.16G111100 Glyma.16G119900 Glyma.16G120200 Glyma.16G138300 Glyma.16G149500 Glyma.16G158100 Glyma.16G160200 Glyma.16G180600 Glyma.16G189000 Glyma.16G189300 Glyma.16G192800 Glyma.16G200700 Glyma.16G209100 Glyma.16G217800 Glyma.17G001800 Glyma.17G002200 Glyma.17G004500 Glyma.17G010200 Glyma.17G021400 Glyma.17G026900 Glyma.17G029000 Glyma.17G029100
Glyma.17G030200 Glyma.17G032000 Glyma.17G034900 Glyma.17G035400 Glyma.17G038000 Glyma.17G040000 Glyma.17G048300 Glyma.17G051900 Glyma.17G058600 Glyma.17G060400 Glyma.17G074500 Glyma.17G082800 Glyma.17G084900 Glyma.17G096600 Glyma.17G099700 Glyma.17G101700 Glyma.17G102800 Glyma.17G105800 Glyma.17G106600 Glyma.17G122800 Glyma.17G135600 Glyma.17G136300 Glyma.17G139100 Glyma.17G141200 Glyma.17G146500
Glyma.17G148600 Glyma.17G156600 Glyma.17G158000 Glyma.17G189000 Glyma.17G195500 Glyma.17G204900 Glyma.17G209700 Glyma.17G213700 Glyma.17G229200 Glyma.17G249100 Glyma.17G249700 Glyma.17G250100 Glyma.18G010000 Glyma.18G013200 Glyma.18G013500 Glyma.18G021800 Glyma.18G028300 Glyma.18G029700 Glyma.18G035000 Glyma.18G054900 Glyma.18G063100 Glyma.18G071600 Glyma.18G074700 Glyma.18G078100 Glyma.18G078900
Glyma.18G083100 Glyma.18G104700 Glyma.18G112000 Glyma.18G130300 Glyma.18G138200 Glyma.18G140500 Glyma.18G161100 Glyma.18G184800 Glyma.18G202200 Glyma.18G215300 Glyma.18G218000 Glyma.18G231900 Glyma.18G233700 Glyma.18G234700 Glyma.18G236400 Glyma.18G237800 Glyma.18G238700 Glyma.18G243000 Glyma.18G258500 Glyma.18G263900 Glyma.18G269900 Glyma.18G282500 Glyma.18G282800 Glyma.18G288600 Glyma.18G295900
Glyma.18G300300 Glyma.18G302300 Glyma.19G006700 Glyma.19G017400 Glyma.19G021500 Glyma.19G023200 Glyma.19G026200 Glyma.19G034200 Glyma.19G034500 Glyma.19G045000 Glyma.19G049800 Glyma.19G051700 Glyma.19G072000 Glyma.19G074000 Glyma.19G077700 Glyma.19G089700 Glyma.19G091800 Glyma.19G100900 Glyma.19G104500 Glyma.19G119300 Glyma.19G128500 Glyma.19G131100 Glyma.19G141700 Glyma.19G143900 Glyma.19G149800
Glyma.19G162400 Glyma.19G170200 Glyma.19G176500 Glyma.19G182800 Glyma.19G183400 Glyma.19G190600 Glyma.19G195300 Glyma.19G195400 Glyma.19G215000 Glyma.19G215100 Glyma.19G230400 Glyma.19G238900 Glyma.19G243200 Glyma.19G244900 Glyma.19G251300 Glyma.19G263000 Glyma.20G002700 Glyma.20G005000 Glyma.20G024700 Glyma.20G025600 Glyma.20G045500 Glyma.20G047000 Glyma.20G058300 Glyma.20G064500 Glyma.20G120500
Glyma.20G122800 Glyma.20G133800 Glyma.20G140800 Glyma.20G149400 Glyma.20G160400 Glyma.20G162000 Glyma.20G164000 Glyma.20G171200 Glyma.20G173000 Glyma.20G179500 Glyma.20G179700 Glyma.20G181500 Glyma.20G186700 Glyma.20G193900 Glyma.20G196800 Glyma.20G200300 Glyma.20G207000 Glyma.20G207200 Glyma.20G213400 Glyma.20G214100 Glyma.20G220900 Glyma.20G224500 Glyma.20G225300 Glyma.20G244100 Glyma.20G244200
Glyma.20G250000 Glyma.U002600 Glyma.U002900 Glyma.U033200 Glyma.U038800

Targets with a motif in a conserved element (2024):
Glyma.01G000300 Glyma.01G007900 Glyma.01G010900 Glyma.01G014700 Glyma.01G014800 Glyma.01G017300 Glyma.01G017800 Glyma.01G019700 Glyma.01G021100 Glyma.01G025000 Glyma.01G031100 Glyma.01G032600 Glyma.01G032700 Glyma.01G038800 Glyma.01G044600 Glyma.01G045500 Glyma.01G047400 Glyma.01G051400 Glyma.01G053600 Glyma.01G061200 Glyma.01G065000 Glyma.01G066900 Glyma.01G069600 Glyma.01G077500 Glyma.01G079000
Glyma.01G079500 Glyma.01G082900 Glyma.01G084100 Glyma.01G086800 Glyma.01G088300 Glyma.01G089700 Glyma.01G091200 Glyma.01G093300 Glyma.01G093400 Glyma.01G101900 Glyma.01G102000 Glyma.01G104700 Glyma.01G111100 Glyma.01G111200 Glyma.01G113000 Glyma.01G113200 Glyma.01G119500 Glyma.01G122300 Glyma.01G122900 Glyma.01G126100 Glyma.01G133000 Glyma.01G133300 Glyma.01G136100 Glyma.01G136400 Glyma.01G140100
Glyma.01G142600 Glyma.01G143700 Glyma.01G144400 Glyma.01G153300 Glyma.01G154500 Glyma.01G163000 Glyma.01G165700 Glyma.01G166800 Glyma.01G167200 Glyma.01G173100 Glyma.01G174600 Glyma.01G175500 Glyma.01G178000 Glyma.01G183700 Glyma.01G184600 Glyma.01G186400 Glyma.01G189200 Glyma.01G190300 Glyma.01G194200 Glyma.01G195800 Glyma.01G199600 Glyma.01G201700 Glyma.01G205100 Glyma.01G207900 Glyma.01G209800
Glyma.01G220900 Glyma.01G223500 Glyma.01G226900 Glyma.01G227200 Glyma.01G227400 Glyma.01G237000 Glyma.01G238200 Glyma.01G239300 Glyma.01G242500 Glyma.01G242600 Glyma.02G001600 Glyma.02G001800 Glyma.02G003500 Glyma.02G003600 Glyma.02G009200 Glyma.02G011200 Glyma.02G012200 Glyma.02G013200 Glyma.02G013500 Glyma.02G016700 Glyma.02G017500 Glyma.02G026900 Glyma.02G029600 Glyma.02G032700 Glyma.02G033500
Glyma.02G035600 Glyma.02G035800 Glyma.02G041500 Glyma.02G045400 Glyma.02G049700 Glyma.02G052800 Glyma.02G055800 Glyma.02G059800 Glyma.02G061800 Glyma.02G065000 Glyma.02G067600 Glyma.02G067700 Glyma.02G070600 Glyma.02G073900 Glyma.02G074300 Glyma.02G091200 Glyma.02G092900 Glyma.02G093000 Glyma.02G093300 Glyma.02G094100 Glyma.02G095800 Glyma.02G097000 Glyma.02G099100 Glyma.02G099500 Glyma.02G100700
Glyma.02G105900 Glyma.02G106700 Glyma.02G107000 Glyma.02G107600 Glyma.02G113300 Glyma.02G118500 Glyma.02G123100 Glyma.02G124300 Glyma.02G128700 Glyma.02G129100 Glyma.02G140400 Glyma.02G142100 Glyma.02G144000 Glyma.02G144900 Glyma.02G146100 Glyma.02G146800 Glyma.02G146900 Glyma.02G147200 Glyma.02G147800 Glyma.02G154300 Glyma.02G155900 Glyma.02G162000 Glyma.02G164500 Glyma.02G165400 Glyma.02G167300
Glyma.02G168100 Glyma.02G169100 Glyma.02G169400 Glyma.02G175400 Glyma.02G178100 Glyma.02G183100 Glyma.02G185900 Glyma.02G196500 Glyma.02G197100 Glyma.02G198000 Glyma.02G198400 Glyma.02G199400 Glyma.02G200800 Glyma.02G203200 Glyma.02G204900 Glyma.02G205400 Glyma.02G215000 Glyma.02G215500 Glyma.02G216100 Glyma.02G219300 Glyma.02G219600 Glyma.02G220700 Glyma.02G223100 Glyma.02G230800 Glyma.02G235200
Glyma.02G235500 Glyma.02G239600 Glyma.02G240400 Glyma.02G240500 Glyma.02G241000 Glyma.02G242100 Glyma.02G242400 Glyma.02G247600 Glyma.02G251800 Glyma.02G253000 Glyma.02G254300 Glyma.02G257100 Glyma.02G257600 Glyma.02G271500 Glyma.02G274800 Glyma.02G275900 Glyma.02G279300 Glyma.02G285900 Glyma.02G295000 Glyma.02G296000 Glyma.02G296600 Glyma.02G297400 Glyma.02G302100 Glyma.02G302200 Glyma.02G305900
Glyma.02G306700 Glyma.03G004200 Glyma.03G004400 Glyma.03G007900 Glyma.03G008100 Glyma.03G009700 Glyma.03G015800 Glyma.03G016600 Glyma.03G017500 Glyma.03G018600 Glyma.03G018700 Glyma.03G019400 Glyma.03G022300 Glyma.03G022400 Glyma.03G022700 Glyma.03G023100 Glyma.03G025500 Glyma.03G026600 Glyma.03G031800 Glyma.03G035200 Glyma.03G041100 Glyma.03G043100 Glyma.03G043700 Glyma.03G044100 Glyma.03G052400
Glyma.03G062600 Glyma.03G063100 Glyma.03G064600 Glyma.03G070600 Glyma.03G076800 Glyma.03G078000 Glyma.03G078400 Glyma.03G079200 Glyma.03G084300 Glyma.03G084900 Glyma.03G085700 Glyma.03G086300 Glyma.03G086500 Glyma.03G086800 Glyma.03G092900 Glyma.03G096400 Glyma.03G105100 Glyma.03G108100 Glyma.03G115400 Glyma.03G118500 Glyma.03G119000 Glyma.03G119800 Glyma.03G120500 Glyma.03G124300 Glyma.03G125900
Glyma.03G128600 Glyma.03G129600 Glyma.03G134900 Glyma.03G135100 Glyma.03G138700 Glyma.03G139500 Glyma.03G139600 Glyma.03G139700 Glyma.03G139800 Glyma.03G140700 Glyma.03G143100 Glyma.03G145000 Glyma.03G145500 Glyma.03G148300 Glyma.03G149600 Glyma.03G154600 Glyma.03G156400 Glyma.03G157300 Glyma.03G162900 Glyma.03G165100 Glyma.03G170700 Glyma.03G173600 Glyma.03G176100 Glyma.03G181300 Glyma.03G190200
Glyma.03G194000 Glyma.03G196900 Glyma.03G199000 Glyma.03G203000 Glyma.03G204300 Glyma.03G206200 Glyma.03G206900 Glyma.03G211800 Glyma.03G220100 Glyma.03G224400 Glyma.03G224600 Glyma.03G227300 Glyma.03G229000 Glyma.03G232800 Glyma.03G233100 Glyma.03G233300 Glyma.03G233400 Glyma.03G237700 Glyma.03G237800 Glyma.03G248300 Glyma.03G249000 Glyma.03G251700 Glyma.03G254000 Glyma.03G254500 Glyma.03G255700
Glyma.03G261300 Glyma.04G002200 Glyma.04G012900 Glyma.04G015600 Glyma.04G016500 Glyma.04G021900 Glyma.04G023300 Glyma.04G028700 Glyma.04G031600 Glyma.04G033200 Glyma.04G036800 Glyma.04G039000 Glyma.04G039600 Glyma.04G042100 Glyma.04G046600 Glyma.04G048200 Glyma.04G048500 Glyma.04G050200 Glyma.04G050700 Glyma.04G051000 Glyma.04G051100 Glyma.04G052200 Glyma.04G052700 Glyma.04G054700 Glyma.04G062900
Glyma.04G063100 Glyma.04G063600 Glyma.04G064500 Glyma.04G065500 Glyma.04G067900 Glyma.04G071000 Glyma.04G073500 Glyma.04G075400 Glyma.04G076000 Glyma.04G077300 Glyma.04G081500 Glyma.04G084500 Glyma.04G088600 Glyma.04G090700 Glyma.04G091600 Glyma.04G092800 Glyma.04G094500 Glyma.04G097200 Glyma.04G097300 Glyma.04G098800 Glyma.04G100600 Glyma.04G112400 Glyma.04G115500 Glyma.04G119600 Glyma.04G124300
Glyma.04G132100 Glyma.04G135600 Glyma.04G145000 Glyma.04G149200 Glyma.04G150600 Glyma.04G151000 Glyma.04G151100 Glyma.04G152800 Glyma.04G154900 Glyma.04G155100 Glyma.04G155200 Glyma.04G155600 Glyma.04G159300 Glyma.04G172500 Glyma.04G175200 Glyma.04G176300 Glyma.04G178600 Glyma.04G180200 Glyma.04G181500 Glyma.04G183700 Glyma.04G186000 Glyma.04G189900 Glyma.04G191100 Glyma.04G194900 Glyma.04G195600
Glyma.04G196800 Glyma.04G198100 Glyma.04G201900 Glyma.04G202000 Glyma.04G207000 Glyma.04G208100 Glyma.04G209700 Glyma.04G214100 Glyma.04G216100 Glyma.04G219000 Glyma.04G223800 Glyma.04G228200 Glyma.04G231300 Glyma.04G233400 Glyma.04G236800 Glyma.04G237100 Glyma.04G237600 Glyma.04G241900 Glyma.04G243800 Glyma.04G247800 Glyma.04G249400 Glyma.04G250300 Glyma.04G251100 Glyma.04G253200 Glyma.04G253800
Glyma.04G256600 Glyma.04G256900 Glyma.05G006100 Glyma.05G007800 Glyma.05G011800 Glyma.05G013300 Glyma.05G014600 Glyma.05G015000 Glyma.05G015700 Glyma.05G022700 Glyma.05G023300 Glyma.05G025000 Glyma.05G027500 Glyma.05G029000 Glyma.05G031400 Glyma.05G031500 Glyma.05G032800 Glyma.05G035200 Glyma.05G035500 Glyma.05G037800 Glyma.05G040900 Glyma.05G048800 Glyma.05G051400 Glyma.05G053900 Glyma.05G055900
Glyma.05G056000 Glyma.05G057600 Glyma.05G060300 Glyma.05G064800 Glyma.05G068700 Glyma.05G081000 Glyma.05G082800 Glyma.05G083900 Glyma.05G086900 Glyma.05G087000 Glyma.05G091200 Glyma.05G096600 Glyma.05G097300 Glyma.05G098900 Glyma.05G100100 Glyma.05G100200 Glyma.05G108600 Glyma.05G109100 Glyma.05G111500 Glyma.05G114500 Glyma.05G115300 Glyma.05G122100 Glyma.05G125900 Glyma.05G131800 Glyma.05G134700
Glyma.05G135300 Glyma.05G135600 Glyma.05G135800 Glyma.05G135900 Glyma.05G137300 Glyma.05G138700 Glyma.05G141100 Glyma.05G144800 Glyma.05G148200 Glyma.05G153300 Glyma.05G155100 Glyma.05G162200 Glyma.05G165900 Glyma.05G166600 Glyma.05G168100 Glyma.05G176500 Glyma.05G179000 Glyma.05G180800 Glyma.05G182700 Glyma.05G183200 Glyma.05G187300 Glyma.05G191300 Glyma.05G192700 Glyma.05G193600 Glyma.05G197300
Glyma.05G197600 Glyma.05G203400 Glyma.05G206400 Glyma.05G210300 Glyma.05G211100 Glyma.05G211500 Glyma.05G212300 Glyma.05G225100 Glyma.05G230100 Glyma.05G233500 Glyma.05G235500 Glyma.05G237700 Glyma.05G241900 Glyma.05G245900 Glyma.06G005400 Glyma.06G012300 Glyma.06G013900 Glyma.06G017300 Glyma.06G019600 Glyma.06G022000 Glyma.06G024000 Glyma.06G026100 Glyma.06G027500 Glyma.06G033300 Glyma.06G036600
Glyma.06G036900 Glyma.06G037300 Glyma.06G040000 Glyma.06G040900 Glyma.06G042400 Glyma.06G044700 Glyma.06G048500 Glyma.06G051500 Glyma.06G055200 Glyma.06G055800 Glyma.06G057000 Glyma.06G061400 Glyma.06G063000 Glyma.06G072600 Glyma.06G073000 Glyma.06G074400 Glyma.06G076600 Glyma.06G077200 Glyma.06G078400 Glyma.06G086300 Glyma.06G095100 Glyma.06G100500 Glyma.06G101500 Glyma.06G109000 Glyma.06G110200
Glyma.06G112700 Glyma.06G113400 Glyma.06G113500 Glyma.06G114500 Glyma.06G114900 Glyma.06G115600 Glyma.06G117700 Glyma.06G118100 Glyma.06G120500 Glyma.06G125400 Glyma.06G125600 Glyma.06G125800 Glyma.06G129000 Glyma.06G130300 Glyma.06G132000 Glyma.06G132700 Glyma.06G143100 Glyma.06G144100 Glyma.06G147600 Glyma.06G148600 Glyma.06G157900 Glyma.06G163600 Glyma.06G166600 Glyma.06G168600 Glyma.06G182200
Glyma.06G182900 Glyma.06G184500 Glyma.06G184600 Glyma.06G185800 Glyma.06G187000 Glyma.06G199000 Glyma.06G202000 Glyma.06G209100 Glyma.06G212600 Glyma.06G213600 Glyma.06G218500 Glyma.06G224100 Glyma.06G225900 Glyma.06G227500 Glyma.06G234700 Glyma.06G242100 Glyma.06G242400 Glyma.06G242600 Glyma.06G244300 Glyma.06G246700 Glyma.06G252300 Glyma.06G253600 Glyma.06G254200 Glyma.06G267000 Glyma.06G269800
Glyma.06G270000 Glyma.06G270700 Glyma.06G275800 Glyma.06G276100 Glyma.06G283800 Glyma.06G284900 Glyma.06G293300 Glyma.06G301700 Glyma.06G306700 Glyma.06G309300 Glyma.06G310200 Glyma.06G311000 Glyma.06G313000 Glyma.06G314300 Glyma.06G318800 Glyma.06G320700 Glyma.06G322300 Glyma.07G007700 Glyma.07G008400 Glyma.07G008900 Glyma.07G009500 Glyma.07G016700 Glyma.07G017600 Glyma.07G019400 Glyma.07G021400
Glyma.07G023000 Glyma.07G023100 Glyma.07G028000 Glyma.07G030500 Glyma.07G030900 Glyma.07G031600 Glyma.07G032100 Glyma.07G035400 Glyma.07G035900 Glyma.07G036500 Glyma.07G036700 Glyma.07G037900 Glyma.07G039000 Glyma.07G039900 Glyma.07G040000 Glyma.07G040400 Glyma.07G043000 Glyma.07G047200 Glyma.07G050600 Glyma.07G052300 Glyma.07G056200 Glyma.07G056700 Glyma.07G057600 Glyma.07G068700 Glyma.07G069200

Regulon: Glyma.09G248200 targets
